Organism: Actinidia chinensis
Source: MapMan bin assignment (PLAZA 5.0)

Canonical component alpha (1):
Actinidia29352

Non-canonical component alpha (7):
Actinidia12963, Actinidia09062, Actinidia19147, Actinidia30985, Actinidia19148, Actinidia00481, Actinidia18139

Component beta (3):
Actinidia00520, Actinidia27900, Actinidia17819

Component gamma (10):
Actinidia03565, Actinidia04496, Actinidia08457, Actinidia18524, Actinidia27516, Actinidia29334, Actinidia29937, Actinidia30227, Actinidia39653, Actinidia40105

MapMan bin: Multi-process regulation > G-protein-dependent signalling > heterotrimeric G-protein complex
Identifier: 27.9.2
Parent bin: Multi-process regulation > G-protein-dependent signalling
Child terms with annotated genes: Multi-process regulation > G-protein-dependent signalling > heterotrimeric G-protein complex > canonical component alpha (GPA) (1); Multi-process regulation > G-protein-dependent signalling > heterotrimeric G-protein complex > non-canonical component alpha (XLG) (7); Multi-process regulation > G-protein-dependent signalling > heterotrimeric G-protein complex > component beta (3); Multi-process regulation > G-protein-dependent signalling > heterotrimeric G-protein complex > component gamma (10)
